A KEGG organism pathway
Organism: Polistes canadensis (Eukaryotes > Animals > Insects > Hymenoptera)
Genes are placed on KEGG's reference pathway by orthology. The organism may not use every step.

Reactions
  Phenylpyruvate <=> L-Phenylalanine. L-Phenylalanine + 2-Oxoglutarate <=> Phenylpyruvate + L-Glutamate (R00694, EC 2.6.1.1, 2.6.1.5). Catalysed by tyrosine aminotransferase: Tat (106791476); aspartate aminotransferase, cytoplasmic: Got1 (106788930); aspartate aminotransferase, mitochondrial: Got2 (106784732).
  3-(4-Hydroxyphenyl)pyruvate <=> L-Tyrosine. L-Tyrosine + 2-Oxoglutarate <=> 3-(4-Hydroxyphenyl)pyruvate + L-Glutamate (R00734, EC 2.6.1.1, 2.6.1.5). Catalysed by tyrosine aminotransferase: Tat; aspartate aminotransferase, cytoplasmic: Got1; aspartate aminotransferase, mitochondrial: Got2.
  L-Phenylalanine => L-Tyrosine. Tetrahydrobiopterin + L-Phenylalanine + Oxygen <=> Dihydrobiopterin + L-Tyrosine + H2O (R01795, EC 1.14.16.1). Catalysed by phenylalanine-4-hydroxylase: Hn (106793909).

This pathway is Phenylalanine, tyrosine and tryptophan biosynthesis - Polistes canadensis.
KEGG pathway pcf00400
Class: Metabolism > Amino acid metabolism
